Clusters of the STRING functional association network
Organism: Rhodotorula graminis WP1

Other glycan degradation, and mRNA editing complex: RHOBADRAFT_30277, RHOBADRAFT_14989, RHOBADRAFT_48255, RHOBADRAFT_1454, RHOBADRAFT_40739
Mixed, incl. Growth factor activity, and Nucleus-vacuole junction: RHOBADRAFT_18455, RHOBADRAFT_47446, RHOBADRAFT_55013, RHOBADRAFT_56014, RHOBADRAFT_9373, RHOBADRAFT_43940
Mixed, incl. Nicotinamide salvaging, and Detoxification of cadmium ion: RHOBADRAFT_66995, RHOBADRAFT_54847, RHOBADRAFT_55708, RHOBADRAFT_55075, RHOBADRAFT_53533, RHOBADRAFT_44067, RHOBADRAFT_45005, RHOBADRAFT_52898, RHOBADRAFT_43347, RHOBADRAFT_52216, RHOBADRAFT_43009, RHOBADRAFT_42143, RHOBADRAFT_42467, RHOBADRAFT_41698, RHOBADRAFT_51551
Nicotinamide salvaging, and Negative regulation of dephosphorylation: RHOBADRAFT_55708, RHOBADRAFT_53533, RHOBADRAFT_45005, RHOBADRAFT_43347, RHOBADRAFT_52216
Mixed, incl. tRNA N(3)-methylcytidine methyltransferase METTL2/6/8-like, and Membrane transport protein: RHOBADRAFT_44067, RHOBADRAFT_52898, RHOBADRAFT_43009, RHOBADRAFT_42143, RHOBADRAFT_42467
Mixed, incl. Eukaryotic initiation factor 4E, and TRP channels: RHOBADRAFT_55448, RHOBADRAFT_55692, RHOBADRAFT_47450, RHOBADRAFT_54794, RHOBADRAFT_27769, RHOBADRAFT_53921, RHOBADRAFT_44441, RHOBADRAFT_37029, RHOBADRAFT_7774, RHOBADRAFT_49210
Eukaryotic initiation factor 4E, and TRP channels: RHOBADRAFT_55448, RHOBADRAFT_47450, RHOBADRAFT_27769, RHOBADRAFT_44441, RHOBADRAFT_7774
Mixed, incl. DNA photolyase, and Glycogen synthase kinase 3, catalytic domain: RHOBADRAFT_47384, RHOBADRAFT_65055, RHOBADRAFT_13737, RHOBADRAFT_41507, RHOBADRAFT_4963
Gluconeogenesis, and Peptide transport: RHOBADRAFT_56578, RHOBADRAFT_56601, RHOBADRAFT_47647, RHOBADRAFT_47293, RHOBADRAFT_55983, RHOBADRAFT_18147, RHOBADRAFT_39164, RHOBADRAFT_22530, RHOBADRAFT_39536, RHOBADRAFT_65566, RHOBADRAFT_39051, RHOBADRAFT_56111, RHOBADRAFT_47279, RHOBADRAFT_46607, RHOBADRAFT_56141, RHOBADRAFT_65589, RHOBADRAFT_54064, RHOBADRAFT_44255, RHOBADRAFT_53706, RHOBADRAFT_53952, RHOBADRAFT_37054, RHOBADRAFT_44280, RHOBADRAFT_14084, RHOBADRAFT_52429, RHOBADRAFT_43658, RHOBADRAFT_34360, RHOBADRAFT_51938, RHOBADRAFT_24832, RHOBADRAFT_52165, RHOBADRAFT_34657, RHOBADRAFT_12624, RHOBADRAFT_34712, RHOBADRAFT_31279, RHOBADRAFT_41688, RHOBADRAFT_11949, RHOBADRAFT_51536, RHOBADRAFT_24572, RHOBADRAFT_50647, RHOBADRAFT_64610, RHOBADRAFT_50660, RHOBADRAFT_50769, RHOBADRAFT_49403
Monobactam biosynthesis, and Sucrose transport: RHOBADRAFT_56578, RHOBADRAFT_56601, RHOBADRAFT_47647, RHOBADRAFT_47293, RHOBADRAFT_55983, RHOBADRAFT_18147, RHOBADRAFT_22530, RHOBADRAFT_56111, RHOBADRAFT_47279, RHOBADRAFT_56141, RHOBADRAFT_65589, RHOBADRAFT_44255, RHOBADRAFT_53706, RHOBADRAFT_37054, RHOBADRAFT_44280, RHOBADRAFT_14084, RHOBADRAFT_52429, RHOBADRAFT_43658, RHOBADRAFT_34657, RHOBADRAFT_12624, RHOBADRAFT_31279, RHOBADRAFT_41688, RHOBADRAFT_11949, RHOBADRAFT_51536, RHOBADRAFT_24572, RHOBADRAFT_50769, RHOBADRAFT_49403
Monobactam biosynthesis, and Gluconeogenesis: RHOBADRAFT_56578, RHOBADRAFT_56601, RHOBADRAFT_47647, RHOBADRAFT_18147, RHOBADRAFT_22530, RHOBADRAFT_56141, RHOBADRAFT_65589, RHOBADRAFT_53706, RHOBADRAFT_37054, RHOBADRAFT_44280, RHOBADRAFT_14084, RHOBADRAFT_52429, RHOBADRAFT_43658, RHOBADRAFT_34657, RHOBADRAFT_12624, RHOBADRAFT_31279, RHOBADRAFT_41688, RHOBADRAFT_11949, RHOBADRAFT_51536, RHOBADRAFT_24572, RHOBADRAFT_50769, RHOBADRAFT_49403
Monobactam biosynthesis, and Gluconeogenesis: RHOBADRAFT_56578, RHOBADRAFT_56601, RHOBADRAFT_47647, RHOBADRAFT_18147, RHOBADRAFT_22530, RHOBADRAFT_65589, RHOBADRAFT_53706, RHOBADRAFT_44280, RHOBADRAFT_14084, RHOBADRAFT_52429, RHOBADRAFT_34657, RHOBADRAFT_12624, RHOBADRAFT_31279, RHOBADRAFT_11949, RHOBADRAFT_24572, RHOBADRAFT_50769, RHOBADRAFT_49403
Monobactam biosynthesis, and Gluconeogenesis: RHOBADRAFT_56601, RHOBADRAFT_18147, RHOBADRAFT_22530, RHOBADRAFT_65589, RHOBADRAFT_44280, RHOBADRAFT_14084, RHOBADRAFT_52429, RHOBADRAFT_34657, RHOBADRAFT_12624, RHOBADRAFT_11949, RHOBADRAFT_50769, RHOBADRAFT_49403
Monobactam biosynthesis, and Gluconeogenesis: RHOBADRAFT_56601, RHOBADRAFT_44280, RHOBADRAFT_52429, RHOBADRAFT_34657, RHOBADRAFT_12624, RHOBADRAFT_50769, RHOBADRAFT_49403
Peptide transport, and Tannase/feruloyl esterase: RHOBADRAFT_39164, RHOBADRAFT_39536, RHOBADRAFT_65566, RHOBADRAFT_39051, RHOBADRAFT_46607, RHOBADRAFT_54064, RHOBADRAFT_53952, RHOBADRAFT_34360, RHOBADRAFT_51938, RHOBADRAFT_24832, RHOBADRAFT_52165, RHOBADRAFT_34712, RHOBADRAFT_50647, RHOBADRAFT_64610, RHOBADRAFT_50660
Peptide transport: RHOBADRAFT_39164, RHOBADRAFT_65566, RHOBADRAFT_39051, RHOBADRAFT_46607, RHOBADRAFT_54064, RHOBADRAFT_53952, RHOBADRAFT_51938, RHOBADRAFT_24832, RHOBADRAFT_52165, RHOBADRAFT_34712
Peptide transport: RHOBADRAFT_39051, RHOBADRAFT_46607, RHOBADRAFT_54064, RHOBADRAFT_51938, RHOBADRAFT_24832
Mostly uncharacterized, incl. Heme signaling, and Proteolipid membrane potential modulator: RHOBADRAFT_55614, RHOBADRAFT_55188, RHOBADRAFT_54561, RHOBADRAFT_56210, RHOBADRAFT_55785, RHOBADRAFT_46027, RHOBADRAFT_55956, RHOBADRAFT_65350, RHOBADRAFT_54935, RHOBADRAFT_44623, RHOBADRAFT_15999, RHOBADRAFT_54196, RHOBADRAFT_54340, RHOBADRAFT_53592, RHOBADRAFT_53627, RHOBADRAFT_36925, RHOBADRAFT_26723, RHOBADRAFT_43224, RHOBADRAFT_52935, RHOBADRAFT_53120, RHOBADRAFT_13203, RHOBADRAFT_41984, RHOBADRAFT_51806, RHOBADRAFT_23882, RHOBADRAFT_47984, RHOBADRAFT_52254, RHOBADRAFT_65993, RHOBADRAFT_51456, RHOBADRAFT_34088, RHOBADRAFT_50780, RHOBADRAFT_41166
Mixed, incl. Proteolipid membrane potential modulator, and Exomer complex: RHOBADRAFT_55614, RHOBADRAFT_54561, RHOBADRAFT_56210, RHOBADRAFT_55956, RHOBADRAFT_65350, RHOBADRAFT_44623, RHOBADRAFT_15999, RHOBADRAFT_54196, RHOBADRAFT_53592, RHOBADRAFT_53627, RHOBADRAFT_36925, RHOBADRAFT_52935, RHOBADRAFT_53120, RHOBADRAFT_13203, RHOBADRAFT_41984, RHOBADRAFT_51806, RHOBADRAFT_47984, RHOBADRAFT_52254, RHOBADRAFT_65993, RHOBADRAFT_51456, RHOBADRAFT_34088, RHOBADRAFT_50780, RHOBADRAFT_41166
Mixed, incl. Degradation of aromatic compounds, and Arginine biosynthesis: RHOBADRAFT_54561, RHOBADRAFT_56210, RHOBADRAFT_55956, RHOBADRAFT_65350, RHOBADRAFT_15999, RHOBADRAFT_53592, RHOBADRAFT_36925, RHOBADRAFT_53120, RHOBADRAFT_47984, RHOBADRAFT_65993, RHOBADRAFT_41166
Mixed, incl. Hydrogen peroxide, and NADPH-dependent FMN reductase-like: RHOBADRAFT_56210, RHOBADRAFT_53592, RHOBADRAFT_36925, RHOBADRAFT_53120, RHOBADRAFT_47984, RHOBADRAFT_41166
Exomer complex, and Flavin reductase like domain: RHOBADRAFT_52935, RHOBADRAFT_51806, RHOBADRAFT_52254, RHOBADRAFT_34088, RHOBADRAFT_50780
Mixed, incl. Heme signaling, and SUR7/PalI family: RHOBADRAFT_55188, RHOBADRAFT_55785, RHOBADRAFT_46027, RHOBADRAFT_54935, RHOBADRAFT_26723, RHOBADRAFT_43224, RHOBADRAFT_23882
Mixed, incl. N-terminal protein acetyltransferase complex, and Serine hydrolase FSH: RHOBADRAFT_54638, RHOBADRAFT_47671, RHOBADRAFT_55640, RHOBADRAFT_55978, RHOBADRAFT_15208, RHOBADRAFT_26697, RHOBADRAFT_14012, RHOBADRAFT_45076, RHOBADRAFT_15118, RHOBADRAFT_53088, RHOBADRAFT_2653, RHOBADRAFT_52745, RHOBADRAFT_52826, RHOBADRAFT_51973, RHOBADRAFT_24874, RHOBADRAFT_33476, RHOBADRAFT_40480, RHOBADRAFT_50870, RHOBADRAFT_41088, RHOBADRAFT_65922, RHOBADRAFT_65847
N-terminal protein acetyltransferase complex, and Serine hydrolase FSH: RHOBADRAFT_47671, RHOBADRAFT_55640, RHOBADRAFT_15208, RHOBADRAFT_53088, RHOBADRAFT_52745, RHOBADRAFT_52826, RHOBADRAFT_51973, RHOBADRAFT_24874, RHOBADRAFT_50870, RHOBADRAFT_41088, RHOBADRAFT_65922
N-terminal protein acetyltransferase complex: RHOBADRAFT_47671, RHOBADRAFT_55640, RHOBADRAFT_15208, RHOBADRAFT_52745, RHOBADRAFT_24874
Mixed, incl. Saf4/Yju2 protein, and Cell fate commitment: RHOBADRAFT_54638, RHOBADRAFT_55978, RHOBADRAFT_14012, RHOBADRAFT_45076, RHOBADRAFT_2653, RHOBADRAFT_33476, RHOBADRAFT_40480
Mixed, incl. GID complex, and Yip1 domain: RHOBADRAFT_56362, RHOBADRAFT_30103, RHOBADRAFT_55271, RHOBADRAFT_54928, RHOBADRAFT_45167, RHOBADRAFT_54953, RHOBADRAFT_46250, RHOBADRAFT_18288, RHOBADRAFT_46549, RHOBADRAFT_30282, RHOBADRAFT_16831, RHOBADRAFT_54296, RHOBADRAFT_53577, RHOBADRAFT_36607, RHOBADRAFT_13767, RHOBADRAFT_52677, RHOBADRAFT_52749, RHOBADRAFT_53042, RHOBADRAFT_53050, RHOBADRAFT_52342, RHOBADRAFT_52353, RHOBADRAFT_34228, RHOBADRAFT_51963, RHOBADRAFT_42130, RHOBADRAFT_64644, RHOBADRAFT_52109, RHOBADRAFT_51317, RHOBADRAFT_5088, RHOBADRAFT_51619, RHOBADRAFT_51810, RHOBADRAFT_51688, RHOBADRAFT_49383, RHOBADRAFT_50653, RHOBADRAFT_64435, RHOBADRAFT_33097
Mixed, incl. GID complex, and Yip1 domain: RHOBADRAFT_56362, RHOBADRAFT_30103, RHOBADRAFT_55271, RHOBADRAFT_54928, RHOBADRAFT_54953, RHOBADRAFT_46250, RHOBADRAFT_18288, RHOBADRAFT_46549, RHOBADRAFT_30282, RHOBADRAFT_16831, RHOBADRAFT_53577, RHOBADRAFT_36607, RHOBADRAFT_13767, RHOBADRAFT_52677, RHOBADRAFT_53050, RHOBADRAFT_52342, RHOBADRAFT_52353, RHOBADRAFT_42130, RHOBADRAFT_64644, RHOBADRAFT_52109, RHOBADRAFT_51317, RHOBADRAFT_5088, RHOBADRAFT_51810, RHOBADRAFT_51688, RHOBADRAFT_50653, RHOBADRAFT_64435, RHOBADRAFT_33097
GID complex, and Yippee domain: RHOBADRAFT_56362, RHOBADRAFT_55271, RHOBADRAFT_54928, RHOBADRAFT_54953, RHOBADRAFT_16831, RHOBADRAFT_53577, RHOBADRAFT_36607, RHOBADRAFT_13767, RHOBADRAFT_52677, RHOBADRAFT_53050, RHOBADRAFT_52353, RHOBADRAFT_64644, RHOBADRAFT_52109, RHOBADRAFT_5088, RHOBADRAFT_51810
GID complex, and Yippee domain: RHOBADRAFT_54953, RHOBADRAFT_16831, RHOBADRAFT_53577, RHOBADRAFT_36607, RHOBADRAFT_13767, RHOBADRAFT_52677, RHOBADRAFT_53050, RHOBADRAFT_64644, RHOBADRAFT_52109, RHOBADRAFT_51810
GID complex: RHOBADRAFT_54953, RHOBADRAFT_13767, RHOBADRAFT_53050, RHOBADRAFT_52109, RHOBADRAFT_51810
Mostly uncharacterized, incl. Choline catabolism, and ANK repeat: RHOBADRAFT_55998, RHOBADRAFT_18563, RHOBADRAFT_56037, RHOBADRAFT_46432, RHOBADRAFT_54780, RHOBADRAFT_46079, RHOBADRAFT_54684, RHOBADRAFT_55870, RHOBADRAFT_66862, RHOBADRAFT_55501, RHOBADRAFT_55516, RHOBADRAFT_55123, RHOBADRAFT_17359, RHOBADRAFT_54437, RHOBADRAFT_54568, RHOBADRAFT_46575, A0A0P9GF78, RHOBADRAFT_56610, RHOBADRAFT_39254, RHOBADRAFT_65483, RHOBADRAFT_38026, RHOBADRAFT_55241, RHOBADRAFT_45505, RHOBADRAFT_50037, RHOBADRAFT_46527, RHOBADRAFT_27900, RHOBADRAFT_54056, RHOBADRAFT_54212, RHOBADRAFT_54258, RHOBADRAFT_45077, RHOBADRAFT_53713, RHOBADRAFT_53929, RHOBADRAFT_53936, RHOBADRAFT_1161, RHOBADRAFT_43963, RHOBADRAFT_52820, RHOBADRAFT_66190, RHOBADRAFT_21633, RHOBADRAFT_52540, RHOBADRAFT_52510, RHOBADRAFT_42858, RHOBADRAFT_66241, RHOBADRAFT_64774, RHOBADRAFT_43079, RHOBADRAFT_49619, RHOBADRAFT_41542, RHOBADRAFT_41485, RHOBADRAFT_52341, RHOBADRAFT_51372, RHOBADRAFT_51254, RHOBADRAFT_41710, RHOBADRAFT_41615, RHOBADRAFT_32890, RHOBADRAFT_51079, RHOBADRAFT_24017, RHOBADRAFT_51380, RHOBADRAFT_47830
Mixed, incl. Choline catabolism, and ANK repeat: RHOBADRAFT_55998, RHOBADRAFT_18563, RHOBADRAFT_56037, RHOBADRAFT_46432, RHOBADRAFT_54780, RHOBADRAFT_54684, RHOBADRAFT_55870, RHOBADRAFT_66862, RHOBADRAFT_55501, RHOBADRAFT_55516, RHOBADRAFT_55123, RHOBADRAFT_17359, RHOBADRAFT_54437, RHOBADRAFT_54568, RHOBADRAFT_46575, A0A0P9GF78, RHOBADRAFT_56610, RHOBADRAFT_39254, RHOBADRAFT_65483, RHOBADRAFT_38026, RHOBADRAFT_55241, RHOBADRAFT_50037, RHOBADRAFT_46527, RHOBADRAFT_27900, RHOBADRAFT_54212, RHOBADRAFT_54258, RHOBADRAFT_53929, RHOBADRAFT_53936, RHOBADRAFT_1161, RHOBADRAFT_43963, RHOBADRAFT_52820, RHOBADRAFT_66190, RHOBADRAFT_52540, RHOBADRAFT_52510, RHOBADRAFT_42858, RHOBADRAFT_66241, RHOBADRAFT_64774, RHOBADRAFT_49619, RHOBADRAFT_41542, RHOBADRAFT_41485, RHOBADRAFT_52341, RHOBADRAFT_51372, RHOBADRAFT_51254, RHOBADRAFT_41710, RHOBADRAFT_32890, RHOBADRAFT_51079, RHOBADRAFT_24017, RHOBADRAFT_51380, RHOBADRAFT_47830
Mixed, incl. Yip1 domain, and Protein secretion: RHOBADRAFT_18288, RHOBADRAFT_46549, RHOBADRAFT_30282, RHOBADRAFT_42130, RHOBADRAFT_51688, RHOBADRAFT_64435
Mixed, incl. Choline catabolism, and Domain of unknown function DUF6534: RHOBADRAFT_55998, RHOBADRAFT_18563, RHOBADRAFT_56037, RHOBADRAFT_46432, RHOBADRAFT_54780, RHOBADRAFT_54684, RHOBADRAFT_55870, RHOBADRAFT_55501, RHOBADRAFT_55516, RHOBADRAFT_55123, RHOBADRAFT_17359, RHOBADRAFT_54437, RHOBADRAFT_54568, RHOBADRAFT_46575, A0A0P9GF78, RHOBADRAFT_56610, RHOBADRAFT_39254, RHOBADRAFT_65483, RHOBADRAFT_55241, RHOBADRAFT_50037, RHOBADRAFT_46527, RHOBADRAFT_54212, RHOBADRAFT_54258, RHOBADRAFT_53929, RHOBADRAFT_53936, RHOBADRAFT_1161, RHOBADRAFT_43963, RHOBADRAFT_52820, RHOBADRAFT_66190, RHOBADRAFT_52540, RHOBADRAFT_52510, RHOBADRAFT_42858, RHOBADRAFT_64774, RHOBADRAFT_49619, RHOBADRAFT_41542, RHOBADRAFT_41485, RHOBADRAFT_52341, RHOBADRAFT_51372, RHOBADRAFT_51254, RHOBADRAFT_41710, RHOBADRAFT_51079, RHOBADRAFT_51380
Mixed, incl. Fermentation, and Termination of RNA polymerase I transcription: RHOBADRAFT_45167, RHOBADRAFT_52749, RHOBADRAFT_53042, RHOBADRAFT_51963, RHOBADRAFT_51619, RHOBADRAFT_49383
Mixed, incl. Choline catabolism, and 6-phosphogluconolactonase activity: RHOBADRAFT_55998, RHOBADRAFT_18563, RHOBADRAFT_54780, RHOBADRAFT_54684, RHOBADRAFT_55870, RHOBADRAFT_55516, RHOBADRAFT_17359, RHOBADRAFT_54437, RHOBADRAFT_54568, A0A0P9GF78, RHOBADRAFT_39254, RHOBADRAFT_55241, RHOBADRAFT_46527, RHOBADRAFT_54212, RHOBADRAFT_53929, RHOBADRAFT_1161, RHOBADRAFT_52820, RHOBADRAFT_66190, RHOBADRAFT_64774, RHOBADRAFT_49619, RHOBADRAFT_41485, RHOBADRAFT_51254, RHOBADRAFT_41710, RHOBADRAFT_51079, RHOBADRAFT_51380
Mixed, incl. O-linked glycosylation, and Flavin containing amine oxidoreductase: RHOBADRAFT_55053, RHOBADRAFT_38133, RHOBADRAFT_66679, RHOBADRAFT_44366, RHOBADRAFT_43157, RHOBADRAFT_51812, RHOBADRAFT_51632, RHOBADRAFT_51801
Magnesium ion homeostasis, and N-acetyltransferase: RHOBADRAFT_15720, RHOBADRAFT_66526, RHOBADRAFT_64816, RHOBADRAFT_53086, RHOBADRAFT_24349
